Clusters of the STRING functional association network
Organism: Hyaloperonospora arabidopsidis Emoy2

Phosphatidylinositol 3-kinase complex, class III, type I: M4B2K1_HYAAE, M4B3Q6_HYAAE, M4BDY9_HYAAE, M4BGW9_HYAAE, M4BN39_HYAAE, M4C5L9_HYAAE
Autophagy-related protein 11, and Phagophore assembly site membrane: M4B1N5_HYAAE, M4BBC8_HYAAE, M4BBK2_HYAAE, M4BBK3_HYAAE, M4BGZ8_HYAAE, M4C089_HYAAE
Mixed, incl. PPM-type phosphatase-like domain, and Regulation of NF-kappa B signaling: M4B3Y3_HYAAE, M4B480_HYAAE, M4B5V9_HYAAE, M4B5Y2_HYAAE, M4B7R4_HYAAE, M4B7X0_HYAAE, M4B982_HYAAE, M4B983_HYAAE, M4B9N5_HYAAE, M4BAK6_HYAAE, M4BB11_HYAAE, M4BCH9_HYAAE, M4BCU8_HYAAE, M4BE73_HYAAE, M4BEE1_HYAAE, M4BEI6_HYAAE, M4BES0_HYAAE, M4BI95_HYAAE, M4BIA9_HYAAE, M4BJL6_HYAAE, M4BJP2_HYAAE, M4BK11_HYAAE, M4BPQ5_HYAAE, M4BQH5_HYAAE, M4BQJ2_HYAAE, M4BQX4_HYAAE, M4BS18_HYAAE, M4BT57_HYAAE, M4BTV0_HYAAE, M4BTX7_HYAAE, M4BUT7_HYAAE, M4BV30_HYAAE, M4BVE2_HYAAE, M4BVE3_HYAAE, M4BW63_HYAAE, M4BWK1_HYAAE, M4BY29_HYAAE, M4BY30_HYAAE, M4BY35_HYAAE, M4BY58_HYAAE, M4BY59_HYAAE, M4BZI0_HYAAE, M4BZT5_HYAAE, M4C572_HYAAE, M4C6C7_HYAAE
Intestinal absorption, and Autophagy protein ATG17-like domain: M4B856_HYAAE, M4B862_HYAAE, M4BD17_HYAAE, M4BD18_HYAAE, M4BEA6_HYAAE
Mixed, incl. PPM-type phosphatase-like domain, and Regulation of NF-kappa B signaling: M4B3Y3_HYAAE, M4B480_HYAAE, M4B5Y2_HYAAE, M4B7R4_HYAAE, M4B7X0_HYAAE, M4B982_HYAAE, M4B983_HYAAE, M4B9N5_HYAAE, M4BAK6_HYAAE, M4BB11_HYAAE, M4BCH9_HYAAE, M4BCU8_HYAAE, M4BE73_HYAAE, M4BEE1_HYAAE, M4BEI6_HYAAE, M4BES0_HYAAE, M4BI95_HYAAE, M4BIA9_HYAAE, M4BJL6_HYAAE, M4BJP2_HYAAE, M4BPQ5_HYAAE, M4BQH5_HYAAE, M4BQJ2_HYAAE, M4BQX4_HYAAE, M4BS18_HYAAE, M4BT57_HYAAE, M4BTV0_HYAAE, M4BTX7_HYAAE, M4BUT7_HYAAE, M4BV30_HYAAE, M4BVE2_HYAAE, M4BVE3_HYAAE, M4BW63_HYAAE, M4BY29_HYAAE, M4BY30_HYAAE, M4BY35_HYAAE, M4BY58_HYAAE, M4BZI0_HYAAE, M4BZT5_HYAAE
Mixed, incl. Autophagy of nucleus, and RUN domain superfamily: M4B3S9_HYAAE, M4B6S5_HYAAE, M4BNY9_HYAAE, M4BWT0_HYAAE, M4C188_HYAAE
Mixed, incl. PPM-type phosphatase-like domain, and Regulation of NF-kappa B signaling: M4B3Y3_HYAAE, M4B480_HYAAE, M4B5Y2_HYAAE, M4B7R4_HYAAE, M4B982_HYAAE, M4B983_HYAAE, M4B9N5_HYAAE, M4BAK6_HYAAE, M4BB11_HYAAE, M4BCH9_HYAAE, M4BE73_HYAAE, M4BEE1_HYAAE, M4BES0_HYAAE, M4BIA9_HYAAE, M4BJL6_HYAAE, M4BJP2_HYAAE, M4BPQ5_HYAAE, M4BQH5_HYAAE, M4BQJ2_HYAAE, M4BQX4_HYAAE, M4BS18_HYAAE, M4BT57_HYAAE, M4BTV0_HYAAE, M4BUT7_HYAAE, M4BV30_HYAAE, M4BVE2_HYAAE, M4BVE3_HYAAE, M4BW63_HYAAE, M4BY29_HYAAE, M4BY30_HYAAE, M4BY35_HYAAE, M4BZI0_HYAAE, M4BZT5_HYAAE
Protein ufmylation, and ThiF family: M4BCX0_HYAAE, M4BFJ3_HYAAE, M4BHL0_HYAAE, M4BP83_HYAAE, M4BUX0_HYAAE, M4C2R9_HYAAE, M4C5P8_HYAAE
Mixed, incl. Protein phosphatase 2C family, and Regulation of NF-kappa B signaling: M4B3Y3_HYAAE, M4B5Y2_HYAAE, M4B7R4_HYAAE, M4B982_HYAAE, M4B983_HYAAE, M4B9N5_HYAAE, M4BAK6_HYAAE, M4BB11_HYAAE, M4BCH9_HYAAE, M4BE73_HYAAE, M4BEE1_HYAAE, M4BIA9_HYAAE, M4BJL6_HYAAE, M4BJP2_HYAAE, M4BPQ5_HYAAE, M4BQJ2_HYAAE, M4BQX4_HYAAE, M4BT57_HYAAE, M4BTV0_HYAAE, M4BUT7_HYAAE, M4BV30_HYAAE, M4BVE2_HYAAE, M4BVE3_HYAAE, M4BW63_HYAAE, M4BY29_HYAAE, M4BY35_HYAAE, M4BZI0_HYAAE
Mixed, incl. Protein phosphatase 2C family, and Protein CIP2A: M4B5Y2_HYAAE, M4B982_HYAAE, M4B983_HYAAE, M4B9N5_HYAAE, M4BAK6_HYAAE, M4BB11_HYAAE, M4BCH9_HYAAE, M4BE73_HYAAE, M4BEE1_HYAAE, M4BIA9_HYAAE, M4BJL6_HYAAE, M4BQJ2_HYAAE, M4BQX4_HYAAE, M4BTV0_HYAAE, M4BUT7_HYAAE, M4BV30_HYAAE, M4BVE2_HYAAE, M4BVE3_HYAAE, M4BW63_HYAAE, M4BY29_HYAAE, M4BZI0_HYAAE
Mitophagy: M4B3C3_HYAAE, M4BBP3_HYAAE, M4BJA4_HYAAE, M4BR61_HYAAE, M4BV48_HYAAE, M4BV49_HYAAE
Mixed, incl. Protein phosphatase 2C family, and Regulation of NF-kappa B signaling: M4B9N5_HYAAE, M4BAK6_HYAAE, M4BB11_HYAAE, M4BE73_HYAAE, M4BEE1_HYAAE, M4BJL6_HYAAE, M4BQJ2_HYAAE, M4BQX4_HYAAE, M4BTV0_HYAAE, M4BUT7_HYAAE, M4BV30_HYAAE, M4BVE3_HYAAE, M4BW63_HYAAE, M4BZI0_HYAAE
Methylated histone binding, and SUMO is transferred from E1 to E2 (UBE2I, UBC9): M4B1F8_HYAAE, M4B2D7_HYAAE, M4B2X6_HYAAE, M4B2Y2_HYAAE, M4B331_HYAAE, M4B587_HYAAE, M4B6G4_HYAAE, M4B7H4_HYAAE, M4B7K0_HYAAE, M4B8I6_HYAAE, M4B8S2_HYAAE, M4B9T1_HYAAE, M4BAM8_HYAAE, M4BBF1_HYAAE, M4BD22_HYAAE, M4BFF8_HYAAE, M4BG64_HYAAE, M4BGG3_HYAAE, M4BJG2_HYAAE, M4BK36_HYAAE, M4BM31_HYAAE, M4BNM4_HYAAE, M4BNM5_HYAAE, M4BP02_HYAAE, M4BQT6_HYAAE, M4BR68_HYAAE, M4BR69_HYAAE, M4BR70_HYAAE, M4BRK7_HYAAE, M4BRP5_HYAAE, M4BTK2_HYAAE, M4BTX0_HYAAE, M4BU07_HYAAE, M4BU32_HYAAE, M4BUU1_HYAAE, M4BV55_HYAAE, M4BW17_HYAAE, M4BWH6_HYAAE, M4BWL0_HYAAE, M4BXX4_HYAAE, M4BYD3_HYAAE, M4BYD5_HYAAE, M4BYT6_HYAAE, M4BZ14_HYAAE, M4BZF0_HYAAE, M4BZF1_HYAAE, M4C0C0_HYAAE, M4C3H1_HYAAE, M4C3W2_HYAAE, M4C4J2_HYAAE, M4C4Y3_HYAAE, M4C5S2_HYAAE
Methylated histone binding, and SUMO is transferred from E1 to E2 (UBE2I, UBC9): M4B1F8_HYAAE, M4B2D7_HYAAE, M4B2X6_HYAAE, M4B331_HYAAE, M4B587_HYAAE, M4B6G4_HYAAE, M4B7H4_HYAAE, M4B7K0_HYAAE, M4B8I6_HYAAE, M4B9T1_HYAAE, M4BAM8_HYAAE, M4BBF1_HYAAE, M4BD22_HYAAE, M4BFF8_HYAAE, M4BG64_HYAAE, M4BGG3_HYAAE, M4BJG2_HYAAE, M4BK36_HYAAE, M4BM31_HYAAE, M4BNM4_HYAAE, M4BNM5_HYAAE, M4BQT6_HYAAE, M4BR68_HYAAE, M4BR69_HYAAE, M4BR70_HYAAE, M4BRK7_HYAAE, M4BRP5_HYAAE, M4BTK2_HYAAE, M4BTX0_HYAAE, M4BU07_HYAAE, M4BUU1_HYAAE, M4BV55_HYAAE, M4BW17_HYAAE, M4BWH6_HYAAE, M4BWL0_HYAAE, M4BXX4_HYAAE, M4BYD3_HYAAE, M4BYD5_HYAAE, M4BYT6_HYAAE, M4BZ14_HYAAE, M4BZF0_HYAAE, M4C0C0_HYAAE, M4C3H1_HYAAE, M4C4J2_HYAAE, M4C4Y3_HYAAE, M4C5S2_HYAAE
Mixed, incl. Histone deacetylase binding, and RAN GTPase-activating protein 1/2: M4BAK6_HYAAE, M4BQJ2_HYAAE, M4BQX4_HYAAE, M4BTV0_HYAAE, M4BV30_HYAAE, M4BZI0_HYAAE
Methylated histone binding, and SUMO is transferred from E1 to E2 (UBE2I, UBC9): M4B1F8_HYAAE, M4B2D7_HYAAE, M4B2X6_HYAAE, M4B331_HYAAE, M4B6G4_HYAAE, M4B7H4_HYAAE, M4B7K0_HYAAE, M4B8I6_HYAAE, M4B9T1_HYAAE, M4BAM8_HYAAE, M4BBF1_HYAAE, M4BD22_HYAAE, M4BFF8_HYAAE, M4BG64_HYAAE, M4BJG2_HYAAE, M4BK36_HYAAE, M4BNM5_HYAAE, M4BQT6_HYAAE, M4BR69_HYAAE, M4BR70_HYAAE, M4BRK7_HYAAE, M4BRP5_HYAAE, M4BTK2_HYAAE, M4BTX0_HYAAE, M4BU07_HYAAE, M4BUU1_HYAAE, M4BV55_HYAAE, M4BW17_HYAAE, M4BWL0_HYAAE, M4BXX4_HYAAE, M4BYD3_HYAAE, M4BYD5_HYAAE, M4BYT6_HYAAE, M4BZ14_HYAAE, M4BZF0_HYAAE, M4C0C0_HYAAE, M4C3H1_HYAAE, M4C4J2_HYAAE, M4C4Y3_HYAAE, M4C5S2_HYAAE
Methylated histone binding, and SUMO is transferred from E1 to E2 (UBE2I, UBC9): M4B1F8_HYAAE, M4B2D7_HYAAE, M4B2X6_HYAAE, M4B331_HYAAE, M4B6G4_HYAAE, M4B7H4_HYAAE, M4B7K0_HYAAE, M4B8I6_HYAAE, M4B9T1_HYAAE, M4BAM8_HYAAE, M4BD22_HYAAE, M4BG64_HYAAE, M4BJG2_HYAAE, M4BK36_HYAAE, M4BNM5_HYAAE, M4BR69_HYAAE, M4BR70_HYAAE, M4BRK7_HYAAE, M4BRP5_HYAAE, M4BTK2_HYAAE, M4BTX0_HYAAE, M4BUU1_HYAAE, M4BV55_HYAAE, M4BW17_HYAAE, M4BWL0_HYAAE, M4BXX4_HYAAE, M4BYD3_HYAAE, M4BYD5_HYAAE, M4BYT6_HYAAE, M4BZ14_HYAAE, M4C0C0_HYAAE, M4C4J2_HYAAE, M4C4Y3_HYAAE, M4C5S2_HYAAE
Methylated histone binding, and SUMO is transferred from E1 to E2 (UBE2I, UBC9): M4B1F8_HYAAE, M4B2X6_HYAAE, M4B331_HYAAE, M4B6G4_HYAAE, M4B7H4_HYAAE, M4B7K0_HYAAE, M4B8I6_HYAAE, M4BAM8_HYAAE, M4BD22_HYAAE, M4BG64_HYAAE, M4BJG2_HYAAE, M4BK36_HYAAE, M4BNM5_HYAAE, M4BR70_HYAAE, M4BRK7_HYAAE, M4BRP5_HYAAE, M4BTK2_HYAAE, M4BTX0_HYAAE, M4BUU1_HYAAE, M4BW17_HYAAE, M4BWL0_HYAAE, M4BXX4_HYAAE, M4BYD3_HYAAE, M4BYT6_HYAAE, M4C0C0_HYAAE, M4C4J2_HYAAE, M4C4Y3_HYAAE, M4C5S2_HYAAE
Methylated histone binding, and CAF-1 complex: M4B2X6_HYAAE, M4B6G4_HYAAE, M4B7H4_HYAAE, M4B7K0_HYAAE, M4B8I6_HYAAE, M4BD22_HYAAE, M4BJG2_HYAAE, M4BNM5_HYAAE, M4BR70_HYAAE, M4BRP5_HYAAE, M4BTK2_HYAAE, M4BTX0_HYAAE, M4BUU1_HYAAE, M4BW17_HYAAE, M4BWL0_HYAAE, M4BXX4_HYAAE, M4BYD3_HYAAE, M4BYT6_HYAAE, M4C0C0_HYAAE, M4C4J2_HYAAE, M4C4Y3_HYAAE, M4C5S2_HYAAE
Methylated histone binding, and CAF-1 complex: M4B7H4_HYAAE, M4B7K0_HYAAE, M4B8I6_HYAAE, M4BD22_HYAAE, M4BJG2_HYAAE, M4BR70_HYAAE, M4BTX0_HYAAE, M4BUU1_HYAAE, M4BW17_HYAAE, M4BWL0_HYAAE, M4BXX4_HYAAE, M4BYD3_HYAAE, M4BYT6_HYAAE, M4C0C0_HYAAE, M4C4Y3_HYAAE, M4C5S2_HYAAE
CAF-1 complex, and Methylated histone binding: M4B8I6_HYAAE, M4BD22_HYAAE, M4BJG2_HYAAE, M4BTX0_HYAAE, M4BW17_HYAAE, M4BWL0_HYAAE, M4BYD3_HYAAE, M4BYT6_HYAAE, M4C4Y3_HYAAE, M4C5S2_HYAAE
CAF-1 complex, and Methylated histone binding: M4BJG2_HYAAE, M4BTX0_HYAAE, M4BW17_HYAAE, M4BWL0_HYAAE, M4C4Y3_HYAAE
Mixed, incl. Plant transposon protein, and FCERI mediated MAPK activation: M4B3D3_HYAAE, M4B5E2_HYAAE, M4BCM1_HYAAE, M4BDZ4_HYAAE, M4BKA7_HYAAE, M4BPN7_HYAAE, M4C679_HYAAE
Phagocytosis, and Lysine-acetylated histone binding: M4B3N9_HYAAE, M4BBI9_HYAAE, M4BC94_HYAAE, M4BCK8_HYAAE, M4BDR0_HYAAE, M4BEQ4_HYAAE, M4BIS7_HYAAE, M4BME5_HYAAE, M4BZ79_HYAAE, M4C0Y8_HYAAE, M4C1U0_HYAAE, M4C1U1_HYAAE, M4C262_HYAAE
Phagocytosis, and Lysine-acetylated histone binding: M4B3N9_HYAAE, M4BBI9_HYAAE, M4BC94_HYAAE, M4BIS7_HYAAE, M4C0Y8_HYAAE, M4C1U0_HYAAE, M4C1U1_HYAAE, M4C262_HYAAE
Mixed, incl. Phosphoenolpyruvate carboxykinase, C-terminal, and Protein phosphatase 2C family: M4B9N5_HYAAE, M4BB11_HYAAE, M4BJL6_HYAAE, M4BUT7_HYAAE, M4BVE3_HYAAE, M4BW63_HYAAE
Mixed, incl. Reverse transcriptase/Diguanylate cyclase domain, and Chromatin organization modifier domain: M4B791_HYAAE, M4BGP5_HYAAE, M4BHW9_HYAAE, M4BWM3_HYAAE, M4C3H0_HYAAE
Mixed, incl. Organic solute transporter Ostalpha, and Zinc finger, BED-type: M4B5L3_HYAAE, M4BB17_HYAAE, M4BK47_HYAAE, M4BK54_HYAAE, M4BQI1_HYAAE, M4BW42_HYAAE, M4BX86_HYAAE, M4C0J8_HYAAE, M4C2G3_HYAAE, M4C2R5_HYAAE, M4C6G6_HYAAE
Mixed, incl. Zinc finger, BED-type, and RNA 2-O-methyltransferase activity: M4B5L3_HYAAE, M4BB17_HYAAE, M4BK47_HYAAE, M4BQI1_HYAAE, M4BX86_HYAAE, M4C2G3_HYAAE
Organic solute transporter Ostalpha: M4BK54_HYAAE, M4BW42_HYAAE, M4C0J8_HYAAE, M4C2R5_HYAAE, M4C6G6_HYAAE
Putative DNA-binding domain in centromere protein B, mouse jerky and transposases., and DDE transposase sub-family: M4B1X8_HYAAE, M4B8A4_HYAAE, M4B8V7_HYAAE, M4BDE4_HYAAE, M4BEP6_HYAAE, M4BEP7_HYAAE, M4BH32_HYAAE, M4BHL9_HYAAE, M4BL89_HYAAE, M4BL90_HYAAE, M4BR45_HYAAE, M4BT43_HYAAE, M4BY36_HYAAE, M4BZX3_HYAAE, M4C4U5_HYAAE, M4C6J7_HYAAE
Putative DNA-binding domain in centromere protein B, mouse jerky and transposases., and DDE transposase sub-family: M4B8A4_HYAAE, M4BDE4_HYAAE, M4BEP6_HYAAE, M4BEP7_HYAAE, M4BH32_HYAAE, M4BL89_HYAAE, M4BL90_HYAAE, M4BR45_HYAAE, M4BY36_HYAAE, M4BZX3_HYAAE, M4C4U5_HYAAE
DDE transposase sub-family, and Putative DNA-binding domain in centromere protein B, mouse jerky and transposases.: M4B8A4_HYAAE, M4BDE4_HYAAE, M4BEP6_HYAAE, M4BEP7_HYAAE, M4BH32_HYAAE, M4C4U5_HYAAE
Mixed, incl. Amino acid transporter, transmembrane domain, and C2 domain: M4B272_HYAAE, M4B3I1_HYAAE, M4B3M9_HYAAE, M4B5K0_HYAAE, M4B861_HYAAE, M4B9I8_HYAAE, M4B9V7_HYAAE, M4B9W0_HYAAE, M4BAQ6_HYAAE, M4BDT2_HYAAE, M4BG18_HYAAE, M4BG19_HYAAE, M4BGH8_HYAAE, M4BIK0_HYAAE, M4BKP6_HYAAE, MED20, M4BLP3_HYAAE, M4BM92_HYAAE, M4BMY5_HYAAE, M4BPE6_HYAAE, M4BPQ9_HYAAE, M4BQ64_HYAAE, M4BQ73_HYAAE, M4BQJ4_HYAAE, M4BRB5_HYAAE, M4BRX0_HYAAE, M4BSJ4_HYAAE, M4BTC4_HYAAE, M4BVB2_HYAAE, M4BWF8_HYAAE, M4BZJ2_HYAAE, M4BZV0_HYAAE, M4BZV1_HYAAE, M4BZV2_HYAAE, M4C026_HYAAE, M4C078_HYAAE, M4C0E0_HYAAE, M4C0T6_HYAAE, M4C1T6_HYAAE, M4C283_HYAAE, M4C3K4_HYAAE, M4C3V6_HYAAE, M4C407_HYAAE, M4C4D5_HYAAE, M4C4N5_HYAAE, M4C6E2_HYAAE, M4C6U4_HYAAE
Mixed, incl. Amino acid transporter, transmembrane domain, and C2 domain: M4B272_HYAAE, M4B3I1_HYAAE, M4B3M9_HYAAE, M4B9I8_HYAAE, M4B9V7_HYAAE, M4B9W0_HYAAE, M4BAQ6_HYAAE, M4BDT2_HYAAE, M4BG18_HYAAE, M4BG19_HYAAE, M4BGH8_HYAAE, MED20, M4BM92_HYAAE, M4BMY5_HYAAE, M4BPE6_HYAAE, M4BPQ9_HYAAE, M4BQ64_HYAAE, M4BQ73_HYAAE, M4BQJ4_HYAAE, M4BRB5_HYAAE, M4BRX0_HYAAE, M4BSJ4_HYAAE, M4BTC4_HYAAE, M4BVB2_HYAAE, M4BZJ2_HYAAE, M4BZV0_HYAAE, M4BZV1_HYAAE, M4BZV2_HYAAE, M4C026_HYAAE, M4C078_HYAAE, M4C0E0_HYAAE, M4C0T6_HYAAE, M4C1T6_HYAAE, M4C283_HYAAE, M4C3V6_HYAAE, M4C407_HYAAE, M4C4D5_HYAAE, M4C6E2_HYAAE, M4C6U4_HYAAE
Amino acid transporter, transmembrane domain, and C2 domain: M4B272_HYAAE, M4B3I1_HYAAE, M4B3M9_HYAAE, M4B9I8_HYAAE, M4BAQ6_HYAAE, M4BDT2_HYAAE, M4BGH8_HYAAE, MED20, M4BM92_HYAAE, M4BMY5_HYAAE, M4BPQ9_HYAAE, M4BQ73_HYAAE, M4BQJ4_HYAAE, M4BRB5_HYAAE, M4BRX0_HYAAE, M4BSJ4_HYAAE, M4BTC4_HYAAE, M4BVB2_HYAAE, M4BZJ2_HYAAE, M4BZV0_HYAAE, M4BZV1_HYAAE, M4BZV2_HYAAE, M4C026_HYAAE, M4C078_HYAAE, M4C0E0_HYAAE, M4C1T6_HYAAE, M4C3V6_HYAAE, M4C407_HYAAE, M4C4D5_HYAAE, M4C6E2_HYAAE, M4C6U4_HYAAE
Ferlin family, and Transmembrane amino acid transporter protein: M4B272_HYAAE, M4BDT2_HYAAE, M4BQ73_HYAAE, M4BQJ4_HYAAE, M4BTC4_HYAAE, M4BVB2_HYAAE, M4BZV0_HYAAE, M4BZV1_HYAAE, M4BZV2_HYAAE, M4C026_HYAAE, M4C078_HYAAE, M4C0E0_HYAAE, M4C1T6_HYAAE, M4C3V6_HYAAE, M4C4D5_HYAAE
Mixed, incl. Ferlin family, and Norepinephrine Neurotransmitter Release Cycle: M4B272_HYAAE, M4BDT2_HYAAE, M4BTC4_HYAAE, M4BVB2_HYAAE, M4BZV0_HYAAE, M4BZV1_HYAAE, M4BZV2_HYAAE, M4C078_HYAAE, M4C0E0_HYAAE, M4C3V6_HYAAE
Norepinephrine Neurotransmitter Release Cycle, and Distal axon: M4B272_HYAAE, M4BDT2_HYAAE, M4BVB2_HYAAE, M4C078_HYAAE, M4C0E0_HYAAE
Protein CIP2A, and PPM-type phosphatase, divalent cation binding: M4B5Y2_HYAAE, M4B982_HYAAE, M4B983_HYAAE, M4BCH9_HYAAE, M4BY29_HYAAE
